# Bacterial secretion system - Streptomyces atratus
KEGG pathway sata03070
Organism: Streptomyces atratus (Prokaryotes > Bacteria > Actinomycetota > Streptomyces)
Genes are placed on KEGG's reference pathway by orthology. The organism may not use every step.
Only part of this genome's gene assignments is listed here.
Class: Environmental Information Processing > Membrane transport

Gram-negative bacteria secrete a wide range of proteins whose functions include biogenesis of organelles, such as pilli and flagella, nutrient acquisition, virulence, and efflux of drugs and other toxins. Six distinct secretion systems have been shown to mediate protein export through the inner and outer membranes of Gram-negative bacteria. These pathways are highly conserved throughout the Gram-negative bacterial species. In Gram-positive bacteria, secreted proteins are commonly translocated across the single membrane by the Sec pathway or the two-arginine (Tat) pathway.

## Genes
C5746_16370: preprotein translocase subunit SecA [K03070; EC 7.4.2.8]
secD (C5746_08020): preprotein translocase subunit SecD [K03072]
C5746_24615: preprotein translocase subunit SecE [K03073]
C5746_10565: preprotein translocase subunit SecG [K03075]
C5746_24845: preprotein translocase subunit SecY [K03076]
C5746_29820: signal recognition particle protein [K03106; EC 3.6.5.4]
C5746_29790: signal recognition particle-docking protein FtsY [K03110]
tatC (C5746_08655): sec-independent protein translocase protein TatC [K03118]
yajC (C5746_08025): preprotein translocase subunit YajC [K03210]
C5746_15425: hypothetical protein [K03217]
C5746_20810: membrane protein insertase YidC [K03217]
C5746_34610: protein translocase subunit SecD [K12257]
